Organism: Inquilinus limosus. Proteins placed by automatic annotation (unreviewed entries).

Sub-pathway: AMP from IMP
Step 1 of 2: adenylosuccinate synthase (EC 6.3.4.4). Genes: purA (BWR60_31965, A0A211Z3M8)
  IMP + L-aspartate + GTP = N(6)-(1,2-dicarboxyethyl)-AMP + GDP + phosphate + 2 H(+) [RHEA:15753]
Step 2 of 2: adenylosuccinate lyase (EC 4.3.2.2). Genes: BWR60_23425 (A0A211ZHQ9)
  N(6)-(1,2-dicarboxyethyl)-AMP = fumarate + AMP [RHEA:16853]
  (2S)-2-[5-amino-1-(5-phospho-beta-D-ribosyl)imidazole-4-carboxamido]succinate = 5-amino-1-(5-phospho-beta-D-ribosyl)imidazole-4-carboxamide + fumarate [RHEA:23920]

Pathway: AMP biosynthesis via de novo pathway (purine metabolism) in Inquilinus limosus.
